Clusters of the STRING functional association network
Organism: Citrus x clementina

Mixed, incl. De novo IMP biosynthetic process, and Glycine metabolic process: V4RGG2_9ROSI, V4RRR5_9ROSI, V4RUZ4_9ROSI, V4RX53_9ROSI, V4SBI8_9ROSI, V4SIB3_9ROSI, V4SMH8_9ROSI, V4SPV9_9ROSI, V4SWB5_9ROSI, V4T097_9ROSI, V4T0K2_9ROSI, V4T2H9_9ROSI, V4T4Q6_9ROSI, V4T9R3_9ROSI, V4TBF3_9ROSI, V4TBH1_9ROSI, V4TBJ7_9ROSI, V4TBZ2_9ROSI, V4TEH2_9ROSI, V4TG09_9ROSI, V4TKC3_9ROSI, V4TKR0_9ROSI, V4TLL7_9ROSI, V4TP80_9ROSI, V4TW12_9ROSI, V4TXM9_9ROSI, V4TYB5_9ROSI, V4U4X3_9ROSI, V4U500_9ROSI, V4U5X0_9ROSI, V4U7G5_9ROSI, V4U7L1_9ROSI, V4U7Q0_9ROSI, V4UAB8_9ROSI, V4UBM0_9ROSI, V4UBV4_9ROSI, V4UBV9_9ROSI, V4UCP4_9ROSI, V4UG14_9ROSI, V4UL61_9ROSI, V4URX1_9ROSI, V4UWA3_9ROSI, V4UZG4_9ROSI, V4V5P6_9ROSI, V4V765_9ROSI, V4VJF4_9ROSI, V4VQH3_9ROSI, V4VW15_9ROSI, V4W6X8_9ROSI, V4W9M5_9ROSI, V4WCA9_9ROSI, V4WIW9_9ROSI
Mixed, incl. Glycine metabolic process, and De novo IMP biosynthetic process: V4RRR5_9ROSI, V4RUZ4_9ROSI, V4RX53_9ROSI, V4SBI8_9ROSI, V4SPV9_9ROSI, V4SWB5_9ROSI, V4T097_9ROSI, V4T0K2_9ROSI, V4T2H9_9ROSI, V4T4Q6_9ROSI, V4T9R3_9ROSI, V4TBF3_9ROSI, V4TBH1_9ROSI, V4TBJ7_9ROSI, V4TBZ2_9ROSI, V4TKC3_9ROSI, V4TKR0_9ROSI, V4TLL7_9ROSI, V4TP80_9ROSI, V4TW12_9ROSI, V4TXM9_9ROSI, V4TYB5_9ROSI, V4U4X3_9ROSI, V4U500_9ROSI, V4U5X0_9ROSI, V4U7G5_9ROSI, V4U7L1_9ROSI, V4U7Q0_9ROSI, V4UAB8_9ROSI, V4UBM0_9ROSI, V4UCP4_9ROSI, V4UG14_9ROSI, V4UL61_9ROSI, V4URX1_9ROSI, V4UWA3_9ROSI, V4UZG4_9ROSI, V4V5P6_9ROSI, V4V765_9ROSI, V4VJF4_9ROSI, V4VQH3_9ROSI, V4VW15_9ROSI, V4W6X8_9ROSI, V4W9M5_9ROSI, V4WCA9_9ROSI, V4WIW9_9ROSI
De novo IMP biosynthetic process, and Tetrahydrofolate interconversion: V4RRR5_9ROSI, V4RX53_9ROSI, V4SWB5_9ROSI, V4T097_9ROSI, V4T0K2_9ROSI, V4T2H9_9ROSI, V4T9R3_9ROSI, V4TBF3_9ROSI, V4TBH1_9ROSI, V4TBJ7_9ROSI, V4TBZ2_9ROSI, V4TKC3_9ROSI, V4TLL7_9ROSI, V4TP80_9ROSI, V4TXM9_9ROSI, V4TYB5_9ROSI, V4U500_9ROSI, V4U7G5_9ROSI, V4U7L1_9ROSI, V4UAB8_9ROSI, V4UCP4_9ROSI, V4UG14_9ROSI, V4UL61_9ROSI, V4UZG4_9ROSI, V4V5P6_9ROSI, V4VQH3_9ROSI, V4VW15_9ROSI, V4W6X8_9ROSI, V4W9M5_9ROSI, V4WCA9_9ROSI, V4WIW9_9ROSI
De novo IMP biosynthetic process, and Glycine metabolic process: V4RRR5_9ROSI, V4RX53_9ROSI, V4T097_9ROSI, V4T2H9_9ROSI, V4T9R3_9ROSI, V4TBF3_9ROSI, V4TBH1_9ROSI, V4TBJ7_9ROSI, V4TBZ2_9ROSI, V4TP80_9ROSI, V4TYB5_9ROSI, V4U500_9ROSI, V4U7G5_9ROSI, V4UAB8_9ROSI, V4UCP4_9ROSI, V4UL61_9ROSI, V4UZG4_9ROSI, V4V5P6_9ROSI, V4VQH3_9ROSI, V4VW15_9ROSI, V4W6X8_9ROSI, V4W9M5_9ROSI, V4WCA9_9ROSI
One carbon pool by folate, and Glycine cleavage complex: V4RX53_9ROSI, V4T9R3_9ROSI, V4TBJ7_9ROSI, V4U500_9ROSI, V4UAB8_9ROSI, V4UCP4_9ROSI, V4UL61_9ROSI, V4V5P6_9ROSI, V4VQH3_9ROSI, V4VW15_9ROSI, V4W6X8_9ROSI, V4W9M5_9ROSI, V4WCA9_9ROSI
One carbon pool by folate: V4TBJ7_9ROSI, V4U500_9ROSI, V4UAB8_9ROSI, V4UL61_9ROSI, V4V5P6_9ROSI, V4W6X8_9ROSI
Glycine catabolic process, and FAD-linked oxidoreductase-like: V4RX53_9ROSI, V4T9R3_9ROSI, V4UCP4_9ROSI, V4VQH3_9ROSI, V4W9M5_9ROSI, V4WCA9_9ROSI
De novo IMP biosynthetic process: V4TBF3_9ROSI, V4TBH1_9ROSI, V4TP80_9ROSI, V4U7G5_9ROSI, V4UZG4_9ROSI
Mixed, incl. Ribosomal protein L15, and Ribosomal protein L17: V4RXM0_9ROSI, V4S186_9ROSI, V4T1A8_9ROSI, V4U8B9_9ROSI, V4UNL8_9ROSI
Mixed, incl. YgfZ/GcvT conserved site, and Internode patterning: V4SWB5_9ROSI, V4T0K2_9ROSI, V4TKC3_9ROSI, V4TLL7_9ROSI, V4TXM9_9ROSI, V4U7L1_9ROSI, V4UG14_9ROSI
Serine biosynthesis, and Glycine biosynthetic process: V4RUZ4_9ROSI, V4SBI8_9ROSI, V4SPV9_9ROSI, V4T4Q6_9ROSI, V4TKR0_9ROSI, V4TW12_9ROSI, V4U4X3_9ROSI, V4U5X0_9ROSI, V4U7Q0_9ROSI, V4UBM0_9ROSI, V4URX1_9ROSI, V4UWA3_9ROSI, V4V765_9ROSI, V4VJF4_9ROSI
MTOX family, and Glycine biosynthetic process: V4TW12_9ROSI, V4U4X3_9ROSI, V4U5X0_9ROSI, V4UBM0_9ROSI, V4URX1_9ROSI
Serine biosynthesis, and Regulation of epidermis development: V4RUZ4_9ROSI, V4SBI8_9ROSI, V4SPV9_9ROSI, V4U7Q0_9ROSI, V4UWA3_9ROSI, V4V765_9ROSI
Amidophosphoribosyltransferase, and Ribose-phosphate pyrophosphokinase, bacterial-type: V4RGG2_9ROSI, V4SIB3_9ROSI, V4SMH8_9ROSI, V4TEH2_9ROSI, V4TG09_9ROSI, V4UBV4_9ROSI, V4UBV9_9ROSI
Folic acid-containing compound biosynthetic process: V4RM86_9ROSI, V4SRE5_9ROSI, V4TBC9_9ROSI, V4TD06_9ROSI, V4TD52_9ROSI, V4TGK7_9ROSI, V4TH94_9ROSI, V4UL79_9ROSI, V4VU91_9ROSI, V4WBW3_9ROSI
GTP cyclohydrolase I, C-terminal/NADPH-dependent 7-cyano-7-deazaguanine reductase, and Folylpolyglutamate synthetase: V4RM86_9ROSI, V4SRE5_9ROSI, V4TD06_9ROSI, V4TGK7_9ROSI, V4VU91_9ROSI
Glyoxylate and dicarboxylate metabolism, and Cellular amide catabolic process: V4RHF7_9ROSI, V4RHG2_9ROSI, V4RNC1_9ROSI, V4RYA4_9ROSI, V4RYA7_9ROSI, V4SGR1_9ROSI, V4SH78_9ROSI, V4SI98_9ROSI, V4SLF8_9ROSI, V4SMV5_9ROSI, V4SU04_9ROSI, V4SVG2_9ROSI, V4SXZ6_9ROSI, V4T345_9ROSI, V4T7X1_9ROSI, V4TFV8_9ROSI, V4TK04_9ROSI, V4TNQ8_9ROSI, V4TPX1_9ROSI, V4TQZ1_9ROSI, V4TXY3_9ROSI, V4U2E5_9ROSI, V4U2J5_9ROSI, V4UFU5_9ROSI, V4ULL8_9ROSI, V4UW49_9ROSI, V4VG57_9ROSI, V4VR27_9ROSI
Mixed, incl. Oxidative photosynthetic carbon pathway, and Cellular amide catabolic process: V4RHF7_9ROSI, V4RHG2_9ROSI, V4RNC1_9ROSI, V4SGR1_9ROSI, V4SH78_9ROSI, V4SI98_9ROSI, V4SMV5_9ROSI, V4SU04_9ROSI, V4SVG2_9ROSI, V4TK04_9ROSI, V4TNQ8_9ROSI, V4TPX1_9ROSI, V4TQZ1_9ROSI, V4TXY3_9ROSI, V4U2E5_9ROSI, V4UFU5_9ROSI, V4ULL8_9ROSI, V4VG57_9ROSI, V4VR27_9ROSI
Mixed, incl. Oxidative photosynthetic carbon pathway, and Glyoxylate cycle: V4RNC1_9ROSI, V4SH78_9ROSI, V4SI98_9ROSI, V4SMV5_9ROSI, V4TK04_9ROSI, V4TNQ8_9ROSI, V4TPX1_9ROSI, V4TQZ1_9ROSI, V4TXY3_9ROSI, V4ULL8_9ROSI, V4VG57_9ROSI, V4VR27_9ROSI
D-isomer specific 2-hydroxyacid dehydrogenase, catalytic domain, and Phosphoenolpyruvate phosphomutase: V4SMV5_9ROSI, V4TK04_9ROSI, V4TNQ8_9ROSI, V4TPX1_9ROSI, V4TXY3_9ROSI, V4VR27_9ROSI
Mixed, incl. Catalase activity, and TPP-binding domain containing protein HACL1-like: V4RYA4_9ROSI, V4RYA7_9ROSI, V4SLF8_9ROSI, V4SXZ6_9ROSI, V4T345_9ROSI, V4TFV8_9ROSI, V4U2J5_9ROSI
Purine metabolism, and Deoxyribose phosphate biosynthetic process: V4RGH5_9ROSI, PURA, V4RTC4_9ROSI, V4S307_9ROSI, V4S328_9ROSI, V4S3E8_9ROSI, V4S3N4_9ROSI, V4S463_9ROSI, V4S4R7_9ROSI, V4S548_9ROSI, V4S5D5_9ROSI, V4S5H3_9ROSI, V4S7W4_9ROSI, V4S7Y9_9ROSI, V4S818_9ROSI, V4SEI5_9ROSI, V4SG36_9ROSI, V4SGU6_9ROSI, V4SN51_9ROSI, V4SQG8_9ROSI, V4SR09_9ROSI, V4SUE4_9ROSI, V4SXD7_9ROSI, V4SXY9_9ROSI, V4SZN5_9ROSI, V4T249_9ROSI, V4T527_9ROSI, V4T6Z4_9ROSI, V4T856_9ROSI, V4T8Y8_9ROSI, V4T9Z3_9ROSI, V4TB89_9ROSI, PURA-2, V4TDK4_9ROSI, V4TDP7_9ROSI, V4TEY0_9ROSI, V4TIB6_9ROSI, V4TIU5_9ROSI, V4TIU6_9ROSI, V4TJL9_9ROSI, V4TLN6_9ROSI, V4TSA1_9ROSI, V4TUL4_9ROSI, V4TYV7_9ROSI, V4TZJ6_9ROSI, V4U264_9ROSI, V4U7W6_9ROSI, V4UCB1_9ROSI, V4UDM7_9ROSI, V4UDQ7_9ROSI, V4UP55_9ROSI, V4VBZ2_9ROSI, V4VDZ9_9ROSI, V4VH82_9ROSI, V4VKR2_9ROSI, V4VPE2_9ROSI, V4VWI2_9ROSI, V4W4L4_9ROSI
Mixed, incl. Deoxyribonucleotide biosynthetic process, and Adenylate kinase activity: V4RGH5_9ROSI, V4RTC4_9ROSI, V4S3E8_9ROSI, V4S463_9ROSI, V4S4R7_9ROSI, V4S7W4_9ROSI, V4S818_9ROSI, V4SEI5_9ROSI, V4SG36_9ROSI, V4SN51_9ROSI, V4SQG8_9ROSI, V4SR09_9ROSI, V4SUE4_9ROSI, V4SXD7_9ROSI, V4SZN5_9ROSI, V4T527_9ROSI, V4T6Z4_9ROSI, V4T9Z3_9ROSI, V4TDK4_9ROSI, V4TEY0_9ROSI, V4TIU5_9ROSI, V4TIU6_9ROSI, V4TLN6_9ROSI, V4TSA1_9ROSI, V4TYV7_9ROSI, V4U264_9ROSI, V4U7W6_9ROSI, V4UDM7_9ROSI, V4VBZ2_9ROSI, V4VDZ9_9ROSI, V4VPE2_9ROSI, V4VWI2_9ROSI, V4W4L4_9ROSI
Deoxyribonucleotide biosynthetic process, and Adenylate kinase activity: V4RGH5_9ROSI, V4RTC4_9ROSI, V4S7W4_9ROSI, V4SEI5_9ROSI, V4SG36_9ROSI, V4SN51_9ROSI, V4SQG8_9ROSI, V4SR09_9ROSI, V4SZN5_9ROSI, V4T6Z4_9ROSI, V4TDK4_9ROSI, V4TIU6_9ROSI, V4TLN6_9ROSI, V4U264_9ROSI, V4VBZ2_9ROSI, V4VDZ9_9ROSI, V4VPE2_9ROSI
Mixed, incl. Ribonucleoside-diphosphate reductase complex, and Ribonucleotide reductase, small chain: V4RGH5_9ROSI, V4RTC4_9ROSI, V4SN51_9ROSI, V4SQG8_9ROSI, V4SR09_9ROSI, V4T6Z4_9ROSI, V4TDK4_9ROSI, V4TIU6_9ROSI, V4TLN6_9ROSI, V4VDZ9_9ROSI, V4VPE2_9ROSI
Ribonucleoside-diphosphate reductase complex, and Ribonucleotide reductase, small chain: V4RGH5_9ROSI, V4SQG8_9ROSI, V4SR09_9ROSI, V4T6Z4_9ROSI, V4TDK4_9ROSI, V4VDZ9_9ROSI
Mixed, incl. Deoxyribose phosphate biosynthetic process, and Domain of unknown function DUF3741: V4S4R7_9ROSI, V4S818_9ROSI, V4T527_9ROSI, V4T9Z3_9ROSI, V4TEY0_9ROSI, V4TIU5_9ROSI, V4TSA1_9ROSI, V4TYV7_9ROSI, V4U7W6_9ROSI, V4UDM7_9ROSI, V4VWI2_9ROSI, V4W4L4_9ROSI
Deoxyribose phosphate biosynthetic process, and DNA synthesis: V4S818_9ROSI, V4T527_9ROSI, V4T9Z3_9ROSI, V4TYV7_9ROSI, V4UDM7_9ROSI, V4W4L4_9ROSI
Mixed, incl. Ribosomal protein S5/S7, and 30S ribosomal protein S17: V4RMK3_9ROSI, V4RN77_9ROSI, V4RTD8_9ROSI, V4SR92_9ROSI, V4SSU6_9ROSI, V4T176_9ROSI, V4T7I1_9ROSI, V4TA42_9ROSI, V4UI67_9ROSI, V4UT28_9ROSI, V4UTM1_9ROSI, V4V7U2_9ROSI
AMP metabolic process, and GMP metabolic process: PURA, V4S307_9ROSI, V4S328_9ROSI, V4S3N4_9ROSI, V4S548_9ROSI, V4S5H3_9ROSI, V4S7Y9_9ROSI, V4SGU6_9ROSI, V4SXY9_9ROSI, V4T249_9ROSI, V4T856_9ROSI, V4T8Y8_9ROSI, V4TB89_9ROSI, PURA-2, V4TDP7_9ROSI, V4TJL9_9ROSI, V4TUL4_9ROSI, V4TZJ6_9ROSI, V4UCB1_9ROSI, V4UDQ7_9ROSI, V4UP55_9ROSI, V4VKR2_9ROSI
Purine nucleoside monophosphate metabolic process, and Survival protein SurE: PURA, V4S307_9ROSI, V4S328_9ROSI, V4S548_9ROSI, V4S7Y9_9ROSI, V4SGU6_9ROSI, V4SXY9_9ROSI, V4T249_9ROSI, PURA-2, V4TDP7_9ROSI, V4TJL9_9ROSI, V4TUL4_9ROSI, V4TZJ6_9ROSI, V4UCB1_9ROSI, V4UP55_9ROSI, V4VKR2_9ROSI
Purine biosynthesis, and Survival protein SurE: PURA, V4S328_9ROSI, V4S548_9ROSI, V4SGU6_9ROSI, V4SXY9_9ROSI, PURA-2, V4TDP7_9ROSI, V4TJL9_9ROSI
Guanylate kinase, and Adenine salvage: V4S307_9ROSI, V4T249_9ROSI, V4TZJ6_9ROSI, V4UCB1_9ROSI, V4UP55_9ROSI
Mixed, incl. Ribosomal protein S10, and Ribosomal protein S19A/S15e: V4RN77_9ROSI, V4RTD8_9ROSI, V4SR92_9ROSI, V4TA42_9ROSI, V4UI67_9ROSI, V4UTM1_9ROSI, V4V7U2_9ROSI
Purine nucleotide salvage, and Adenosine deaminase: V4S3N4_9ROSI, V4S5H3_9ROSI, V4T856_9ROSI, V4T8Y8_9ROSI, V4TB89_9ROSI, V4UDQ7_9ROSI
Mixed, incl. UMP salvage, and UMP-CMP kinase: V4RIV9_9ROSI, V4S9H6_9ROSI, V4SK57_9ROSI, V4ST59_9ROSI, V4SV87_9ROSI, V4SWQ6_9ROSI, V4T1P5_9ROSI, V4U6S9_9ROSI, V4U713_9ROSI, V4U965_9ROSI, V4UDJ0_9ROSI, V4UIG7_9ROSI, V4USA1_9ROSI, V4WDW5_9ROSI
Pyrimidine biosynthesis, and Orotidine 5-phosphate decarboxylase: V4RIV9_9ROSI, V4SK57_9ROSI, V4SV87_9ROSI, V4U6S9_9ROSI, V4U965_9ROSI
CTP salvage, and CYTH domain: V4ST59_9ROSI, V4SWQ6_9ROSI, V4U713_9ROSI, V4UIG7_9ROSI, V4WDW5_9ROSI
De novo CTP biosynthetic process, and Adenylate kinase, active site lid domain: V4SB38_9ROSI, V4SQ55_9ROSI, V4ST47_9ROSI, V4SWZ2_9ROSI, V4TJA0_9ROSI, V4TJI7_9ROSI, V4TJJ2_9ROSI, V4TMS5_9ROSI, V4TNC1_9ROSI, V4U4W2_9ROSI, EFTS-3, V4W6P3_9ROSI
CTP synthase, and Uridylate kinase: V4TJA0_9ROSI, V4TJI7_9ROSI, V4TMS5_9ROSI, V4TNC1_9ROSI, V4W6P3_9ROSI
